Cornified envelope formation - Hymenobacter busanensis
KEGG pathway hbn04382
Organism: Hymenobacter busanensis (Prokaryotes > Bacteria > Bacteroidota > Hymenobacter)
Projected from a reference pathway through KEGG orthologs, so not all of it need apply to this organism.
Only part of this genome's gene assignments is listed here.
Class: Organismal Systems > Development and regeneration

[Genes]
* hutH (GUY19_05100): histidine ammonia-lyase [K01745; EC 4.3.1.3]
